Methionine Metabolism in Bhargavaea cecembensis DSE10
Subsystem of EMBL GEMs Bhargavaea cecembensis DSE10, a genome-scale metabolic model of Bhargavaea cecembensis DSE10. It holds 21 reactions and 11 genes.
The model file names no subsystems; reactions are grouped by the subsystem or pathway that their identifiers have in BiGG, VMH, KEGG or MetaCyc, so a group may be only a fragment of its pathway.

- S-Adenosyl-L-homocysteine + H2O → Adenine + S-Ribosyl-L-homocysteine in the cytosol. S-adenosylhomocysteine nucleosidase (EC 3.2.2.9), encoded by WP_008299853.1.
- S-Ribosyl-L-homocysteine → 4,5-dihydroxy-2,3-pentanedione + L-Homocysteine in the cytosol. S-ribosylhomocysteine cleavage enzyme (EC 4.4.1.21), encoded by WP_008299566.1.
- 4,5-dihydroxy-2,3-pentanedione → (2R,4S)-2-methyl-2,4-dihydroxydihydrofuran-3-one in the cytosol. 4,5-dihydroxy-2,3-pentanedione cyclization (spontaneous), spontaneous (no gene).
- H2O + (2R,4S)-2-methyl-2,4-dihydroxydihydrofuran-3-one → (2R,4S)-2-methyl-2,3,3,4-tetrahydroxytetrahydrofuran in the cytosol. (2R,4S)-2-methyl-2,3,3,4-tetrahydroxytetrahydrofuran synthesis (spontaneous), spontaneous (no gene).
- L-Homocysteine + L-Serine → L-Cystathionine + H2O in the cytosol. Cystathionine beta synthase (EC 4.2.1.22), encoded by WP_008296463.1.
- L-Cystathionine + H2O → 2-Oxobutanoate + L-Cysteine + Ammonium in the cytosol. Cystathionine g lyase (EC 4.4.1.1), encoded by WP_008296465.1.
- L-Cysteine + O Acetyl L homoserine → Acetate + L-Cystathionine + H+ in the cytosol. Metb1 (EC 2.5.1.48), encoded by WP_008296465.1.
- L-Cystathionine + H2O → L-Homocysteine + Ammonium + Pyruvate in the cytosol. Cystathionine b-lyase (EC 4.4.1.8), encoded by WP_008297910.1.
- L-Cysteine + O-Succinyl-L-homoserine → L-Cystathionine + H+ + Succinate in the cytosol. O-succinylhomoserine lyase (L-cysteine) (EC 2.5.1.48), encoded by WP_008296465.1 or WP_008299346.1.
- Acetyl-CoA + L-Homoserine ⇌ CoA + O Acetyl L homoserine in the cytosol. Homoserine O trans acetylase (EC 2.3.1.31), encoded by WP_008299346.1 or WP_008299581.1.
- Hydrogen sulfide + O Acetyl L homoserine → Acetate + H+ + L-Homocysteine in the cytosol. O acetylhomoserine  thiol  lyase (EC 2.5.1.49), encoded by WP_008296465.1 or WP_008299346.1.
- L-Homoserine + Succinyl-CoA → CoA + O-Succinyl-L-homoserine in the cytosol. Homoserine O-succinyltransferase (EC 2.3.1.46), encoded by WP_008299581.1.
- Hydrogen sulfide + O-Succinyl-L-homoserine → L-Homocysteine + Succinate in the cytosol. O succinylhomoserine lyase  H2S (EC 2.5.1.-, 2.5.1.48), encoded by WP_008299973.1.
- Hydrogen sulfide + O-Succinyl-L-homoserine → H+ + L-Homocysteine + Succinate in the cytosol. O-succinylhomoserine lyase (H2S) (EC 2.5.1.48), encoded by WP_008296465.1 or WP_008299346.1.
- H2O + O-Succinyl-L-homoserine → 2-Oxobutanoate + H+ + Ammonium + Succinate in the cytosol. O succinylhomoserine lyase  elimination   reversible (EC 4.2.99.9), encoded by WP_008296465.1 or WP_008299973.1.
- ATP + H2O + L-Methionine → S-Adenosyl-L-methionine + Phosphate + Diphosphate in the cytosol. Methionine adenosyltransferase (EC 2.5.1.6), encoded by WP_008300127.1.
- H2O + L-Methionine → 2-Oxobutanoate + Ammonium + Methanethiol in the cytosol. Methionine g lyase (EC 4.4.1.11), encoded by WP_008300205.1.
- Hydrogen peroxide + L-Methionine → H2O + L-Methionine Sulfoxide in the cytosol. Methionine oxidation (spontaneous), spontaneous (no gene).
- L-Methionine Sulfoxide + Reduced thioredoxin → H2O + L-Methionine + Oxidized thioredoxin in the cytosol. L-methionine-S-oxide reductase (EC 1.8.4.14), encoded by WP_008298393.1.
- Hydrogen peroxide + L-Methionine → H2O + L-methionine-R-sulfoxide in the cytosol. Methionine oxidation 2 (spontaneous), spontaneous (no gene).
- L-methionine-R-sulfoxide + Reduced thioredoxin → H2O + L-Methionine + Oxidized thioredoxin in the cytosol. L-methionine-R-sulfoxide reductase (EC 1.8.4.14), encoded by WP_008298393.1.